Entner-Doudoroff pathway in Rahnella aceris Y9602

Genome GCF_000187705.1 (Gammaproteobacteria); 1 of 1 orthologous groups present.

- Eda, 2-keto-3-deoxy-6-phosphogluconate aldolase (COG0800; EC 4.1.2.14): RAHAQ_RS09980 (WP_013575316.1, 213 aa), RAHAQ_RS11685 (WP_013575659.1, 212 aa), RAHAQ_RS13370 (WP_013575996.1, 205 aa)
  2-dehydro-3-deoxy-6-phospho-D-gluconate = D-glyceraldehyde 3-phosphate + pyruvate
